A KEGG organism pathway
Organism: Archangium violaceum (Prokaryotes > Bacteria > Myxococcota > Archangium)
Projected from a reference pathway through KEGG orthologs, so not all of it need apply to this organism.

[Reactions]
* di-trans,poly-cis-Undecaprenyl diphosphate => di-trans,poly-cis-Undecaprenyl phosphate. di-trans,poly-cis-Undecaprenyl diphosphate + H2O <=> di-trans,poly-cis-Undecaprenyl phosphate + Orthophosphate (R05627, EC 3.6.1.27). Catalysed by undecaprenyl-diphosphatase: JQX13_06375.
* UDP-N-acetyl-D-glucosamine + di-trans,poly-cis-Undecaprenyl phosphate => N-Acetyl-alpha-D-glucosaminyl-diphospho-ditrans,octacis-undecaprenol. UDP-N-acetyl-D-glucosamine + di-trans,poly-cis-Undecaprenyl phosphate <=> N-Acetyl-alpha-D-glucosaminyl-diphospho-ditrans,octacis-undecaprenol + UMP (R12859, EC 2.7.8.33). Catalysed by UDP-GlcNAc:undecaprenyl-phosphate/decaprenyl-phosphate GlcNAc-1-phosphate transferase: JQX13_23410.

Name of this pathway: Teichoic acid biosynthesis - Archangium violaceum
KEGG pathway avm00552
Class: Metabolism > Glycan biosynthesis and metabolism
